Organism: Tigriopus californicus. Proteins placed by automatic annotation (unreviewed entries).

Member: sulfate adenylyltransferase (EC 2.7.7.4). Genes: TCAL_00438 (A0A553NEG3)
  sulfate + ATP + H(+) = adenosine 5'-phosphosulfate + diphosphate [RHEA:18133]
Other members. Genes: TCAL_04541 (A0A553PTP8)

Pathway: sulfate assimilation (sulfur metabolism) in Tigriopus californicus.
